Organism: Aquilegia coerulea. Proteins placed by automatic annotation (unreviewed entries).

Other members. Genes: AQUCO_01500394v1 (A0A2G5DTJ7), AQUCO_00500278v1 (A0A2G5ER54), AQUCO_00300287v1 (A0A2G5EY22), AQUCO_00100108v1 (A0A2G5F8Y7)

Pathway: L-cysteine biosynthesis (amino-acid biosynthesis) in Aquilegia coerulea.
